# Photosynthesis > photophosphorylation > chlororespiration > NADH dehydrogenase-like (NDH) complex > electron donor-binding subcomplex E

Organism: Zostera marina
Source: MapMan bin assignment (PLAZA 5.0)

Photosynthesis > photophosphorylation > chlororespiration > NADH dehydrogenase-like (NDH) complex > electron donor-binding subcomplex E > component NdhS (1):
- Zosma02g25270

Photosynthesis > photophosphorylation > chlororespiration > NADH dehydrogenase-like (NDH) complex > electron donor-binding subcomplex E > component NdhT (1):
Zosma02g04460

Photosynthesis > photophosphorylation > chlororespiration > NADH dehydrogenase-like (NDH) complex > electron donor-binding subcomplex E > component NdhU (1):
Zosma03g25560

Photosynthesis > photophosphorylation > chlororespiration > NADH dehydrogenase-like (NDH) complex > electron donor-binding subcomplex E > component NdhV (1):
Zosma03g08420

Identifier: 1.1.8.1.5
Parent bin: Photosynthesis > photophosphorylation > chlororespiration > NADH dehydrogenase-like (NDH) complex
Child terms with annotated genes: Photosynthesis > photophosphorylation > chlororespiration > NADH dehydrogenase-like (NDH) complex > electron donor-binding subcomplex E > component NdhS (1); Photosynthesis > photophosphorylation > chlororespiration > NADH dehydrogenase-like (NDH) complex > electron donor-binding subcomplex E > component NdhT (1); Photosynthesis > photophosphorylation > chlororespiration > NADH dehydrogenase-like (NDH) complex > electron donor-binding subcomplex E > component NdhU (1); Photosynthesis > photophosphorylation > chlororespiration > NADH dehydrogenase-like (NDH) complex > electron donor-binding subcomplex E > component NdhV (1)
